One subsystem of EMBL GEMs Streptomyces virginiae NRRL ISP 5094, a genome-scale metabolic model of Streptomyces virginiae NRRL ISP 5094: 3 reactions and 7 genes.
The model file names no subsystems; reactions are grouped by the subsystem or pathway that their identifiers have in BiGG, VMH, KEGG or MetaCyc, so a group may be only a fragment of its pathway.

- H2O + (R)-S-Lactoylglutathione => Reduced glutathione + H+ + D-Lactate in the cytosol. Hydroxyacylglutathione hydrolase (EC 3.1.2.6), encoded by WP_030898658.1 or WP_030902583.1.
- Dihydroxyacetone phosphate => Methylglyoxal + Phosphate in the cytosol. Methylglyoxal synthase (EC 4.2.3.3), encoded by WP_030902140.1 (can also be spontaneous).
- H+ + Methylglyoxal + NADPH => Acetol + NADP+ in the cytosol. Aldose reductase (methylglyoxal) (EC 1.1.1.-), encoded by WP_030829774.1 or WP_030896925.1 or WP_078906006.1 or WP_078906032.1.

Subsystem: Methylglyoxal Metabolism